Pathway: Cationic antimicrobial peptide (CAMP) resistance - Aromatoleum aromaticum
KEGG pathway eba01503
Organism: Aromatoleum aromaticum (Prokaryotes > Bacteria > Betaproteobacteria > Aromatoleum)
Derived from the reference map by orthology, which does not show that the pathway is active here.
Class: Human Diseases > Drug resistance: antimicrobial

## Interactions and regulation (reference wiring, genes placed by orthology)
Key: -> activation, -| inhibition, => induced expression, =| repressed expression, --- binding, -+- dissociation, ..> indirect effect, -/- lost interaction, ... state change.
ebA7184 [prtC] -| LL-37
acrA/ebA7103 [acrA] --- acrB/ebA7101 [acrB]
the complex of acrA/ebA7103 [acrA] + acrB/ebA7101 [acrB] --- tolC
lpxA -> KDO2-lipid A

## Genes
ebA7184: hypothetical protein [K01406; EC 3.4.24.40]
amiC (ebA3253): potential peptidoglycan amidase, C-terminal fragment [K01448; EC 3.5.1.28]
amiC (ebA4451): N-acetylmuramoyl-L-alanine amidase, AMIC precursor protein [K01448; EC 3.5.1.28]
mucD (ebA2969): putative serine protease MucD [K04771; EC 3.4.21.107]
degQ (ebA5470): serine protease DegQ/MucD [K04771; EC 3.4.21.107]
dsbA (ebA3617): Thiol:disulfide interchange protein dsbA precursor [K03673; EC 1.8.4.15]
dsbA (p1B165): periplasmic disulfide oxidoreductase,DsbA type [K03673; EC 1.8.4.15]
ppiA (ebA4790): Peptidyl-prolyl cis-trans isomerase precursor (PPIase) [K03767; EC 5.2.1.8]
acrA (ebA1971): Acriflavin resistance protein A [K03585]
acrA (ebA3872): AcrA/AcrE family putative membrane-fusion protein [K03585]
ebA7103: putative HlyD-like secretion protein [K03585]
acrB (ebA1972): Acriflavine resistance protein B [K18138]
acrB (ebA3873): predicted acriflavin resistance protein [K18138]
ebA7101: Cation/multidrug efflux pump protein [K18138]
tolC (ebA1642): type I secretion outer membrane efflux protein [K12340]
lpxA (ebA6000): Acyl-[acyl-carrier-protein]-UDP-N-acetylglucosam ine O-acyltransferase (EC 2.3.1.129) [K00677; EC 2.3.1.129]
